Organism: Trochodendron aralioides
Source: MapMan bin assignment (PLAZA 5.0)

Genes assigned to this bin (2):
- TAR627G1108
- TAR629G1663

MapMan bin: Coenzyme metabolism > prenylquinone biosynthesis > solanesyl diphosphate synthase activities > solanesyl diphosphate synthase (SPS1/2)
Identifier: 7.8.2.1
Parent bin: Coenzyme metabolism > prenylquinone biosynthesis > solanesyl diphosphate synthase activities
